Pathway: Phenylalanine metabolism - Falsihalocynthiibacter arcticus
KEGG pathway hat00360
Organism: Falsihalocynthiibacter arcticus (Prokaryotes > Bacteria > Alphaproteobacteria > Falsihalocynthiibacter)
Genes are placed on KEGG's reference pathway by orthology. The organism may not use every step.
Only part of this genome's gene assignments is listed here.
Class: Metabolism > Amino acid metabolism

Reactions:
  trans-Cinnamate => cis-3-(3-Carboxyethenyl)-3,5-cyclohexadiene-1,2-diol. trans-Cinnamate + Oxygen + NADH + H+ <=> cis-3-(3-Carboxyethenyl)-3,5-cyclohexadiene-1,2-diol + NAD+ (R06783, EC 1.14.12.19). Catalysed by 3-phenylpropionate/trans-cinnamate dioxygenase ferredoxin reductase component: RC74_04535.
  Phenylpropanoate => cis-3-(Carboxy-ethyl)-3,5-cyclo-hexadiene-1,2-diol. Phenylpropanoate + Oxygen + NADH + H+ <=> cis-3-(Carboxy-ethyl)-3,5-cyclo-hexadiene-1,2-diol + NAD+ (R06782, EC 1.14.12.19). Catalysed by 3-phenylpropionate/trans-cinnamate dioxygenase ferredoxin reductase component: RC74_04535.
  Phenylpyruvate <=> L-Phenylalanine. L-Phenylalanine + 2-Oxoglutarate <=> Phenylpyruvate + L-Glutamate (R00694, EC 2.6.1.9). Catalysed by histidinol-phosphate aminotransferase: RC74_01280, RC74_10210.
  L-Phenylalanine => Phenethylamine. L-Phenylalanine <=> Phenethylamine + CO2 (R00699, EC 4.1.1.28). Catalysed by aromatic-L-amino-acid/L-tryptophan decarboxylase: RC74_17915.
  L-Phenylalanine => L-Tyrosine. Tetrahydrobiopterin + L-Phenylalanine + Oxygen <=> Dihydrobiopterin + L-Tyrosine + H2O (R01795, EC 1.14.16.1). Catalysed by phenylalanine-4-hydroxylase: phhA (RC74_19475).
